One subsystem of Gut microbiome atlas model msp_1253, a genome-scale metabolic model of unclassified Clostridiales 2 (metagenomic species pangenome msp_1253): 8 reactions.
The model file names no subsystems; reactions are grouped by the subsystem or pathway that their identifiers have in BiGG, VMH, KEGG or MetaCyc, so a group may be only a fragment of its pathway.

reaction | equation | compartment | EC | gene rule | PMID
L-Glutamate:NADP+ oxidoreductase (deaminating) | NADPH + NH3 + 2-Oxoglutarate + H+ -> H2O + NADP + L-Glutamate | cytosol | 1.4.1.3, 1.4.1.4 | - | -
L-Glutamate:ammonia ligase (ADP-forming) | ATP + NH3 + L-Glutamate -> ADP + Phosphate + L-Glutamine + H+ | cytosol | 6.3.1.2 | - | -
L-Glutamate:NADP+ oxidoreductase (transaminating) | NADPH + 2-Oxoglutarate + L-Glutamine + H+ -> NADP + 2 L-Glutamate | cytosol | 1.4.1.13 | - | -
L-Aspartate:2-oxoglutarate aminotransferase | 2-Oxoglutarate + L-Aspartate <-> L-Glutamate + Oxaloacetate | cytosol | 2.6.1.1 | - | -
L-Glutamine amidohydrolase | H2O + L-Glutamine -> NH3 + L-Glutamate | cytosol | 3.5.1.2, 3.5.1.38, 6.3.5.5 | - | -
L-Glutamine:D-fructose-6-phosphate aminotransferase (hexose | L-Glutamine + D-fructose-6-phosphate -> L-Glutamate + D-Glucosamine phosphate | cytosol | 2.6.1.16 | - | -
Succinate-semialdehyde:NAD+ oxidoreductase | H2O + NAD + 4-Oxobutanoate -> NADH + Succinate + 2 H+ | cytosol | 1.2.1.16, 1.2.1.24 | - | -
Succinate-semialdehyde:NADP+ oxidoreductase | H2O + NADP + 4-Oxobutanoate -> NADPH + Succinate + 2 H+ | cytosol | 1.2.1.16 | - | -

Subsystem: Alanine, aspartate and glutamate metabolism